Pathway: Phosphotransferase system (PTS) - Mucispirillum schaedleri
KEGG pathway msch02060
Organism: Mucispirillum schaedleri (Prokaryotes > Bacteria > Deferribacterota > Mucispirillum)
Projected from a reference pathway through KEGG orthologs, so not all of it need apply to this organism.
Class: Environmental Information Processing > Membrane transport

The phosphoenolpyruvate (PEP)-dependent phosphotransferase system (PTS) is a major mechanism used by bacteria for uptake of carbohydrates, particularly hexoses, hexitols, and disaccharides, where the source of energy is from PEP. The PTS consists of two general components, enzyme I (EI) and histidine phosphocarrier protein (HPr), and of membrane-bound sugar specific permeases (enzymes II). Each enzyme II (EII) complex consists of one or two hydrophobic integral membrane domains (domains C and D) and two hydrophilic domains (domains A and B). EII complexes may exist as distinct proteins or as a single multidomain protein. The PTS catalyzes the uptake of carbohydrates and their conversion into their respective phosphoesters during transport. There are four successive phosphoryl transfers in the PTS. Initial autophosphorylation of EI, using PEP as a substrate, is followed by transfer of the phosphoryl group from EI to HPr. EIIA catalyzes the self-phosphoryl transfer from HPr after which the phosphoryl group is transferred to histidine or cysteine residues of EIIB. The sugar is transported through the membrane-bound EIIC and is phosphorylated by the appropriate sugar-specific EIIB.

[Interactions and regulation (reference wiring, genes placed by orthology)]
- ptsI activates ptsH by phosphorylation.
- ptsH activates the complex of N508_000190 [manZ] + manX_1 and N508_000189 [agaW] by phosphorylation.
- The complex of N508_000190 [manZ] + manX_1 is linked to D-Mannose 6-phosphate (relation type not given).
- N508_000189 [agaW] is linked to N-Acetyl-D-galactosamine 6-phosphate (relation type not given).
- D-Mannose is linked to the complex of N508_000190 [manZ] + manX_1 (relation type not given).
- N-Acetyl-D-galactosamine is linked to N508_000189 [agaW] (relation type not given).

[Genes]
- ptsI (N508_000192): Phosphoenolpyruvate-protein phosphotransferase [K08483; EC 2.7.3.9]
- ptsH (N508_000191): Phosphocarrier protein HPr [K02784]
- manX_1 (N508_000187): PTS system mannose-specific EIIAB component [K02793; EC 2.7.1.191]
- N508_000190: hypothetical protein [K02796]
- N508_000189: hypothetical protein [K02746]
